Organism: Reinekea forsetii. Proteins placed by automatic annotation (unreviewed entries).

Sub-pathway: 2-hydroxy-3-oxobutyl phosphate from D-ribulose 5-phosphate
Step 1 of 1: 3,4-dihydroxy-2-butanone-4-phosphate synthase (EC 4.1.99.12). Genes: ribB (REIFOR_02989, A0A2K8KTQ4)
  D-ribulose 5-phosphate = (2S)-2-hydroxy-3-oxobutyl phosphate + formate + H(+) [RHEA:18457]

Sub-pathway: 5-amino-6-(D-ribitylamino)uracil from GTP
Step 1 of 4: GTP cyclohydrolase II (EC 3.5.4.25). Genes: ribA (REIFOR_03342, A0A2K8KUM6)
  GTP + 4 H2O = 2,5-diamino-6-hydroxy-4-(5-phosphoribosylamino)-pyrimidine + formate + 2 phosphate + 3 H(+) [RHEA:23704]
Step 2 of 4: diaminohydroxyphosphoribosylaminopyrimidine deaminase (EC 3.5.4.26); 5-amino-6-(5-phosphoribosylamino)uracil reductase (EC 1.1.1.193). Genes: ribD (REIFOR_02990, A0A2K8KVV8)
  2,5-diamino-6-hydroxy-4-(5-phosphoribosylamino)-pyrimidine + H2O + H(+) = 5-amino-6-(5-phospho-D-ribosylamino)uracil + NH4(+) [RHEA:21868]
  5-amino-6-(5-phospho-D-ribitylamino)uracil + NADP(+) = 5-amino-6-(5-phospho-D-ribosylamino)uracil + NADPH + H(+) [RHEA:17845]

Sub-pathway: riboflavin from 2-hydroxy-3-oxobutyl phosphate and 5-amino-6-(D-ribitylamino)uracil
Step 1 of 2: 6,7-dimethyl-8-ribityllumazine synthase (EC 2.5.1.78). Genes: ribH (REIFOR_02988, A0A2K8KTQ1)
  (2S)-2-hydroxy-3-oxobutyl phosphate + 5-amino-6-(D-ribitylamino)uracil = 6,7-dimethyl-8-(1-D-ribityl)lumazine + phosphate + 2 H2O + H(+) [RHEA:26152]

Pathway: riboflavin biosynthesis (cofactor biosynthesis) in Reinekea forsetii.
